RNA processing > ribonuclease activities > RNA-dependent RNase P complex > component POP1
Hordeum vulgare, MapMan bin assignment (PLAZA 5.0)

Identifier: 16.6.3.1
Parent bin: RNA processing > ribonuclease activities > RNA-dependent RNase P complex

Genes assigned to this bin (1):
- Horvu_MOREX_4H01G200100
